Organism: Lachnellula cervina. Proteins placed by automatic annotation (unreviewed entries).

Sub-pathway: phosphatidylglycerol from CDP-diacylglycerol
Step 1 of 2: CDP-diacylglycerol--glycerol-3-phosphate 1-phosphatidyltransferase (EC 2.7.8.5). Genes: PGS1 (LCER1_G000295, A0A7D8UXN5)
  a CDP-1,2-diacyl-sn-glycerol + sn-glycerol 3-phosphate = a 1,2-diacyl-sn-glycero-3-phospho-(1'-sn-glycero-3'-phosphate) + CMP + H(+) [RHEA:12593]

Pathway: phosphatidylglycerol biosynthesis (phospholipid metabolism) in Lachnellula cervina.
